Organism: Arthrobacter pityocampae. Proteins placed by automatic annotation (unreviewed entries).

Member: ribonucleoside-diphosphate reductase (EC 1.17.4.1). Genes: C4K88_05555 (A0A2S5IZW5), nrdF (C4K88_05550, A0A2S5J030)
  a 2'-deoxyribonucleoside 5'-diphosphate + [thioredoxin]-disulfide + H2O = a ribonucleoside 5'-diphosphate + [thioredoxin]-dithiol [RHEA:23252]

Pathway: DNA replication (genetic information processing) in Arthrobacter pityocampae.
